Glycerol degradation via glycerol kinase pathway in Lentzea xinjiangensis

Class: Polyol metabolism. Proteins placed by automatic annotation (unreviewed entries).

Sub-pathway: sn-glycerol 3-phosphate from glycerol
Step 1 of 1: glycerol kinase (EC 2.7.1.30). Genes: glpK (SAMN05216188_101997, A0A1H9BZ93), glpK (SAMN05216188_11456, A0A1H9RAP7), glpK (SAMN05216188_12713, A0A1H9VLN4), glpK (SAMN05216188_12710, A0A1H9VLS7)
  glycerol + ATP = sn-glycerol 3-phosphate + ADP + H(+) [RHEA:21644]
